One subsystem of AGORA2 Lachnospira multipara ATCC 19207, a genome-scale metabolic model of Lachnospira multipara ATCC 19207, version 2.01: 3 reactions and 2 genes.
Reactions are grouped by the subsystem they have in other AGORA2 strains.

1. Dimethylallyltranstransferase, EC 2.5.1.1
   Dimethylallyl diphosphate + Isopentenyl diphosphate -> Geranyl diphosphate + Diphosphate  (cytoplasm)
   Genes: unknown gene and g.209041.CDS.180 and unknown genes

2. Geranyltranstransferase, EC 2.5.1.10
   Geranyl diphosphate + Isopentenyl diphosphate -> Farnesyl diphosphate + Diphosphate  (cytoplasm)
   Genes: unknown genes and g.209041.CDS.180 and unknown gene

3. Farnesyltranstransferase, EC 2.5.1.29
   Farnesyl diphosphate + Isopentenyl diphosphate -> 2-trans,6-trans,10-trans-geranylgeranyl diphosphate(3-) + Diphosphate  (cytoplasm)
   Genes: g.209041.CDS.338

Subsystem: Cholesterol metabolism